# Chromatin organisation > post-translational histone modification > PRC1 bifunctional histone ubiquitination and methylation reader complex > core components > LHP1-regulatory component ELP1

Organism: Sorghum bicolor
Source: MapMan bin assignment (PLAZA 5.0)

Genes assigned to this bin (1):
- LOC8085377 (WD repeat and HMG-box DNA-binding protein 1)

Identifier: 12.3.6.1.5
Parent bin: Chromatin organisation > post-translational histone modification > PRC1 bifunctional histone ubiquitination and methylation reader complex > core components
